Organism: Chara braunii
Source: MapMan bin assignment (PLAZA 5.0)

Genes assigned to this bin (2):
- CBR_g38963
- CBR_g84854

MapMan bin: Amino acid metabolism > biosynthesis > glutamate family > glutamate-derived amino acids > ornithine > N-acetylglutamate kinase
Identifier: 4.1.1.1.1.2
Parent bin: Amino acid metabolism > biosynthesis > glutamate family > glutamate-derived amino acids > ornithine
